L-phenylalanine biosynthesis in Alishewanella aestuarii B11

Class: Amino-acid biosynthesis. Proteins placed by automatic annotation (unreviewed entries).

Sub-pathway: phenylpyruvate from prephenate
Step 1 of 1: prephenate dehydratase (EC 4.2.1.51); chorismate mutase (EC 5.4.99.5). Genes: AEST_28540 (J1PZX8)
  prephenate + H(+) = 3-phenylpyruvate + CO2 + H2O [RHEA:21648]
  chorismate = prephenate [RHEA:13897]
